AGORA2 Succinivibrio dextrinosolvens H5: Cell wall biosynthesis
Organism: Succinivibrio dextrinosolvens H5
23 reactions and 19 genes.

1. R07384
   CMP + 2 proton + Plasmenylethanolamine <-> 1-Alkenyl-2-acylglycerol + CDP-ethanolamine(1-)  (cytosol)
   Genes: g.244674.CDS.697
   MetaNetX MNXR17268

2. Ethanolamine ammonia-lyase, EC 4.3.1.7
   Ethanolamine -> Acetaldehyde + Ammonium  (cytosol)
   Genes: g.244674.CDS.2218
   Rhea 15316; KEGG R00749; MetaNetX MNXR97968

3. glucosamine-1-phosphate N-acetyltransferase, EC 2.3.1.157
   Acetyl-CoA + D-Glucosamine 1-phosphate -> N-Acetyl-D-glucosamine 1-phosphate + Coenzyme A + proton  (cytosol)
   Genes: g.244674.CDS.1389 and g.244674.CDS.1389
   MetaNetX MNXR2417

4. glutamine synthetase (uaaAgld), EC 6.3.1.2
   ATP + Ammonium + Undecaprenyl-diphospho-N-acetylmuramoyl-(N-acetylglucosamine)-L-alanyl-D-glutamyl-L-lysyl-D-alanyl-D-alanine -> ADP + proton + hydrogenphosphate + Undecaprenyl-diphospho-N-acetylmuramoyl-(N-acetylglucosamine)-L-alanyl-D-glutaminyl-L-lysyl-D-alanyl-D-alanine  (cytosol)
   Genes: g.244674.CDS.851
   MetaNetX MNXR83019

5. Hexadecanoyl(palmitoyl)-glycerol-3-phosphate O-acyltransferase
   Glycerol 3-phosphate + fa6coa,Iso-C16:0 CoA Isohexadecanoyl-CoA <-> 1-hexadecanoyl-sn-glycerol 3-phosphate + Coenzyme A  (cytosol)
   Genes: g.244674.CDS.336 or (g.244674.CDS.378 and unknown gene)
   MetaNetX MNXR80496

6. phosphoglucosamine mutase, EC 5.4.2.10
   D-Glucosamine 1-phosphate <-> D-Glucosamine 6-phosphate  (cytosol)
   Genes: g.244674.CDS.1395
   MetaNetX MNXR4183

7. Stearoyl-glycerol-3-phosphate O-acyltransferase
   Glycerol 3-phosphate + Stearoyl-CoA (n-C18:0CoA) -> 1-octadecanoyl-sn-glycerol 3-phosphate + Coenzyme A  (cytosol)
   Genes: g.244674.CDS.336 or (unknown gene and g.244674.CDS.378)
   MetaNetX MNXR92341

8. Tetradecanoyl-CoA(myristoyl)-glycerol-3-phosphate O-acyltransferase
   Glycerol 3-phosphate + Tetradecanoyl-CoA (n-C14:0CoA) <-> 1-tetradecanoyl-sn-glycerol 3-phosphate + Coenzyme A  (cytosol)
   Genes: g.244674.CDS.336 or (g.244674.CDS.378 and unknown gene)
   MetaNetX MNXR28660

9. DTDP-4-Dehydrorhamnose 3, 5-Epimerase, EC 5.1.3.13
   dTDP-4-dehydro-6-deoxy-alpha-D-glucose(2-) -> dTDP-4-dehydro-6-deoxy-L-mannose(2-)  (cytosol)
   Genes: g.244674.CDS.1059
   MetaNetX MNXR74752

10. UDP-N-acetylenolpyruvoylglucosamine reductase, EC 1.1.1.158
   proton + Nicotinamide adenine dinucleotide phosphate - reduced + UDP-N-acetyl-3-O-(1-carboxyvinyl)-D-glucosamine -> Nicotinamide adenine dinucleotide phosphate + UDP-N-acetylmuramate  (cytosol)
   Genes: g.244674.CDS.2063
   MetaNetX MNXR55988

11. UDP-N-acetylmuramoyl-L-alanine synthetase, EC 6.3.2.8
   L-alanine + ATP + UDP-N-acetylmuramate -> ADP + proton + hydrogenphosphate + UDP-N-acetylmuramoyl-L-alanine  (cytosol)
   Genes: g.244674.CDS.198
   MetaNetX MNXR55986

12. UDP-N-acetylmuramoyl-L-alanyl-D-glutamate synthetase, EC 6.3.2.9
   ATP + D-Glutamate + UDP-N-acetylmuramoyl-L-alanine -> ADP + proton + hydrogenphosphate + UDP-N-acetylmuramoyl-L-alanyl-D-glutamate  (cytosol)
   Genes: g.244674.CDS.114
   MetaNetX MNXR5205

13. UDP-N-acetylmuramoyl-L-alanyl-D-glutamyl-meso-2,6-diaminopimelate synthetase, EC 6.3.2.13
   meso-2,6-Diaminoheptanedioate + ATP + UDP-N-acetylmuramoyl-L-alanyl-D-glutamate -> ADP + proton + hydrogenphosphate + UDP-N-acetylmuramoyl-L-alanyl-D-gamma-glutamyl-meso-2,6-diaminopimelate  (cytosol)
   Genes: g.244674.CDS.894
   MetaNetX MNXR5186

14. UDP-N-acetylmuramoyl-L-alanyl-D-glutamyl-meso-2,6-diaminopimeloyl-D-alanyl-D-alanine synthetase, EC 6.3.2.15
   D-Alanyl-D-alanine + ATP + UDP-N-acetylmuramoyl-L-alanyl-D-gamma-glutamyl-meso-2,6-diaminopimelate -> ADP + proton + hydrogenphosphate + UDP-N-acetylmuramoyl-L-alanyl-D-glutamyl-meso-2,6-diaminopimeloyl-D-alanyl-D-alanine  (cytosol)
   Genes: g.244674.CDS.878
   MetaNetX MNXR5251

15. phospho-N-acetylmuramoyl-pentapeptide-transferase (meso-2,6-diaminopimelate), EC 2.7.8.13
   Undecaprenyl phosphate + UDP-N-acetylmuramoyl-L-alanyl-D-glutamyl-meso-2,6-diaminopimeloyl-D-alanyl-D-alanine -> Undecaprenyl-diphospho-N-acetylmuramoyl-L-alanyl-D-glutamyl-meso-2,6-diaminopimeloyl-D-alanyl-D-alanine + UMP  (cytosol)
   Genes: g.244674.CDS.697
   MetaNetX MNXR4101

16. UDP-N-acetylglucosamine-N-acetylmuramyl-(pentapeptide)pyrophosphoryl-undecaprenol N-acetylglucosamine transferase, EC 2.4.1.227
   UDP-N-acetyl-alpha-D-glucosamine(2-) + Undecaprenyl-diphospho-N-acetylmuramoyl-L-alanyl-D-glutamyl-meso-2,6-diaminopimeloyl-D-alanyl-D-alanine -> proton + Undecaprenyl-diphospho-N-acetylmuramoyl-(N-acetylglucosamine)-L-ala-D-glu-meso-2,6-diaminopimeloyl-D-ala-D-ala + UDP  (cytosol)
   Genes: g.244674.CDS.411
   MetaNetX MNXR55985

17. glutamine synthetase (uaagmda), EC 6.3.1.2
   ATP + Ammonium + Undecaprenyl-diphospho-N-acetylmuramoyl-(N-acetylglucosamine)-L-ala-D-glu-meso-2,6-diaminopimeloyl-D-ala-D-ala -> ADP + proton + hydrogenphosphate + Undecaprenyl-diphospho-N-acetylmuramoyl-(N-acetylglucosamine)-L-alanyl-D-glutaminyl-meso-2,6-diaminopimeloyl-D-alanyl-D-alanine  (cytosol)
   Genes: g.244674.CDS.851
   MetaNetX MNXR83021

18. Peptidoglycan subunit synthesis
   Peptidoglycan polymer (n-1 subunits) + proton + Undecaprenyl-diphospho-N-acetylmuramoyl-(N-acetylglucosamine)-L-ala-D-glu-meso-2,6-diaminopimeloyl-D-ala-D-ala -> Peptidoglycan polymer (n subunits) + Carbon dioxide + Undecaprenyl diphosphate  (cytosol)
   Genes: g.244674.CDS.1879 or g.244674.CDS.404 or g.244674.CDS.2130
   MetaNetX MNXR67415

19. undecaprenyl-diphosphatase, EC 3.6.1.27
   Water + Undecaprenyl diphosphate -> proton + hydrogenphosphate + Undecaprenyl phosphate  (cytosol)
   Genes: g.244674.CDS.1317
   MetaNetX MNXR55989

20. phospho-N-acetylmuramoyl-pentapeptide-transferase (gamma-glutamate), EC 2.7.8.13
   UDP-N-acetylmuramoyl-L-alanyl-gamma-D-glutamyl-L-lysyl-D-alanyl-D-alanine + Undecaprenyl phosphate -> Undecaprenyl-diphospho-N-acetylmuramoyl-L-alanyl-gamma-D-glutamyl-L-lysyl-D-alanyl-D-alanine + UMP  (cytosol)
   Genes: g.244674.CDS.697
   MetaNetX MNXR55822

21. UDP-N-acetylglucosamine-N-acetylmuramyl-(pentapeptide)pyrophosphoryl-undecaprenol N-acetylglucosamine transferase, EC 2.4.1.227
   Undecaprenyl-diphospho-N-acetylmuramoyl-L-alanyl-gamma-D-glutamyl-L-lysyl-D-alanyl-D-alanine + UDP-N-acetyl-alpha-D-glucosamine(2-) -> proton + Undecaprenyl-diphospho-N-acetylmuramoyl-(N-acetylglucosamine)-L-alanyl-gamma-D-glutamyl-L-lysyl-D-alanyl-D-alanine + UDP  (cytosol)
   Genes: g.244674.CDS.411
   MetaNetX MNXR55984

22. glutamine synthetase (uaaGgla), EC 6.3.1.2
   ATP + Ammonium + Undecaprenyl-diphospho-N-acetylmuramoyl-(N-acetylglucosamine)-L-alanyl-gamma-D-glutamyl-L-lysyl-D-alanyl-D-alanine -> ADP + proton + hydrogenphosphate + Undecaprenyl-diphospho-N-acetylmuramoyl-(N-acetylglucosamine)-L-alanyl-D-isoglutaminyl-L-lysyl-D-alanyl-D-alanine  (cytosol)
   Genes: g.244674.CDS.851
   MetaNetX MNXR83020

23. Undecaprenyl diphosphate synthase, EC 2.5.1.31
   Farnesyl diphosphate + 8 Isopentenyl diphosphate -> 8 Diphosphate + Undecaprenyl diphosphate  (cytosol)
   Genes: g.244674.CDS.50
   MetaNetX MNXR55990

Genes: g.244674.CDS.697, g.244674.CDS.2218, g.244674.CDS.1389, g.244674.CDS.851, g.244674.CDS.336, g.244674.CDS.378, g.244674.CDS.1879, g.244674.CDS.404, g.244674.CDS.2130, g.244674.CDS.1395, g.244674.CDS.1059, g.244674.CDS.894, g.244674.CDS.411, g.244674.CDS.114, g.244674.CDS.198, g.244674.CDS.2063, g.244674.CDS.1317, g.244674.CDS.50, g.244674.CDS.878